Pathway: Propanoate metabolism - Diuraphis noxia (Russian wheat aphid)
KEGG pathway dnx00640
Organism: Diuraphis noxia (Russian wheat aphid) (Eukaryotes > Animals > Insects > other Insecta)
Genes are placed on KEGG's reference pathway by orthology. The organism may not use every step.
Class: Metabolism > Carbohydrate metabolism

Malonate semialdehyde pathway, propanoyl-CoA => acetyl-CoA (module M00013, partly present)
(1) Propanoyl-CoA <=> Propenoyl-CoA. Electron-transferring flavoprotein + Propanoyl-CoA <=> Reduced electron-transferring flavoprotein + Propenoyl-CoA (R04432, EC 1.3.8.1). Catalysed by butyryl-CoA dehydrogenase: 107167049. Alternatively: Propanoyl-CoA + Oxygen <=> Propenoyl-CoA + Hydrogen peroxide (R12356, EC 1.3.3.6). Catalysed by acyl-CoA oxidase: 107168681, 107169462, ACOX1 (107169463).
(2) Propenoyl-CoA <=> 3-Hydroxypropionyl-CoA. 3-Hydroxypropionyl-CoA <=> Propenoyl-CoA + H2O (R03045, EC 4.2.1.17). Catalysed by enoyl-CoA hydratase: 107167990; enoyl-CoA hydratase / long-chain 3-hydroxyacyl-CoA dehydrogenase: Mtpalpha (107168916).
(3) 3-Hydroxypropionyl-CoA => 3-Hydroxypropanoate. 3-Hydroxypropanoate + CoA <=> 3-Hydroxypropionyl-CoA + H2O (R03158, EC 3.1.2.4). Catalysed by 3-hydroxyisobutyryl-CoA hydrolase: Hibch (107162497).
(4) 3-Hydroxypropanoate <=> 3-Oxopropanoate. Reaction R01608. No gene is listed for this step.
(5) 3-Oxopropanoate => Acetyl-CoA. 3-Oxopropanoate + CoA + NAD+ <=> Acetyl-CoA + CO2 + NADH + H+ (R00705, EC 1.2.1.18, 1.2.1.27). Catalysed by malonate-semialdehyde dehydrogenase (acetylating) / methylmalonate-semialdehyde dehydrogenase: 107171186. Alternatively: 3-Oxopropanoate + CoA + NADP+ <=> Acetyl-CoA + CO2 + NADPH + H+ (R00706, EC 1.2.1.18). Catalysed by malonate-semialdehyde dehydrogenase (acetylating) / methylmalonate-semialdehyde dehydrogenase: 107171186.

Further reactions
  Propanoyl-CoA <=> Propionyladenylate. Propionyladenylate + CoA <=> AMP + Propanoyl-CoA (R00926, EC 6.2.1.1, 6.2.1.17). Catalysed by acetyl-CoA synthetase: AcCoAS (107172027); propionyl-CoA synthetase: 107167962.
  Propionyladenylate <=> Propanoate. ATP + Propanoate <=> Diphosphate + Propionyladenylate (R01354, EC 6.2.1.1, 6.2.1.17). Catalysed by acetyl-CoA synthetase: AcCoAS; propionyl-CoA synthetase: 107167962.
  Thiamin diphosphate + 2-Oxobutanoate => 2-(alpha-Hydroxypropyl)thiamine diphosphate. 2-Oxobutanoate + Thiamin diphosphate <=> 2-(alpha-Hydroxypropyl)thiamine diphosphate + CO2 (R10996, EC 1.2.4.4). Catalysed by 2-oxoisovalerate dehydrogenase E1 component subunit alpha: 107164084, 107166109; 2-oxoisovalerate dehydrogenase E1 component subunit beta: BckdhB (107171294).
  2-(alpha-Hydroxypropyl)thiamine diphosphate + Enzyme N6-(lipoyl)lysine <=> Enzyme N6-(S-propyldihydrolipoyl)lysine + Thiamin diphosphate (R10997, EC 1.2.4.4). Catalysed by 2-oxoisovalerate dehydrogenase E1 component subunit alpha: 107164084, 107166109; 2-oxoisovalerate dehydrogenase E1 component subunit beta: BckdhB.
  Enzyme N6-(S-propyldihydrolipoyl)lysine => Enzyme N6-(dihydrolipoyl)lysine + Propanoyl-CoA. Propanoyl-CoA + Enzyme N6-(dihydrolipoyl)lysine <=> CoA + Enzyme N6-(S-propyldihydrolipoyl)lysine (R10998, EC 2.3.1.168). Catalysed by 2-oxoisovalerate dehydrogenase E2 component (dihydrolipoyl transacylase): Dbct (107167793).
  Enzyme N6-(dihydrolipoyl)lysine => Enzyme N6-(lipoyl)lysine. Enzyme N6-(dihydrolipoyl)lysine + NAD+ <=> Enzyme N6-(lipoyl)lysine + NADH + H+ (R07618, EC 1.8.1.4). Catalysed by dihydrolipoyl dehydrogenase: 107173577.
  beta-Alanine <=> 3-Oxopropanoate. beta-Alanine + 2-Oxoglutarate <=> 3-Oxopropanoate + L-Glutamate (R00908, EC 2.6.1.19). Catalysed by 4-aminobutyrate aminotransferase / (S)-3-amino-2-methylpropionate transaminase: Gabat (107169673).
  Acetyl-CoA => Malonyl-CoA. ATP + Acetyl-CoA + HCO3- <=> ADP + Orthophosphate + Malonyl-CoA (R00742, EC 6.4.1.2). Catalysed by acetyl-CoA carboxylase / biotin carboxylase 1: ACC (107164892).
  (S)-Methylmalonyl-CoA => Propanoyl-CoA. (S)-Methylmalonyl-CoA <=> Propanoyl-CoA + CO2 (R00923, EC 4.1.1.-). Catalysed by ethylmalonyl-CoA/methylmalonyl-CoA decarboxylase: 107166647.
  (S)-Methylmalonate semialdehyde => Propanoyl-CoA. (S)-Methylmalonate semialdehyde + CoA + NAD+ <=> Propanoyl-CoA + CO2 + NADH + H+ (R00935, EC 1.2.1.27). Catalysed by malonate-semialdehyde dehydrogenase (acetylating) / methylmalonate-semialdehyde dehydrogenase: 107171186.
  Succinate <=> Succinyl-CoA. GTP + Succinate + CoA <=> GDP + Orthophosphate + Succinyl-CoA (R00432, EC 6.2.1.4). Catalysed by succinyl-CoA synthetase alpha subunit: Scsalpha1 (107163012); succinyl-CoA synthetase beta subunit: ScsbetaG (107171712), ScsbetaA (107173923).
